# Mismatch repair - Vagococcus intermedius
KEGG pathway vie03430
Organism: Vagococcus intermedius (Prokaryotes > Bacteria > Bacilli > Vagococcus)
The steps and any description are KEGG's general ones. This genome's genes are matched to them by orthology.
Class: Genetic Information Processing > Replication and repair

[Genes]
mutS (OL234_00530): DNA mismatch repair protein MutS [K03555]
OL234_02210: endonuclease MutS2 [K07456]
mutL (OL234_00535): DNA mismatch repair endonuclease MutL [K03572]
OL234_01235: AAA family ATPase [K03657; EC 5.6.2.4]
pcrA (OL234_08540): DNA helicase PcrA [K03657; EC 5.6.2.4]
xseA (OL234_02725): exodeoxyribonuclease VII large subunit [K03601; EC 3.1.11.6]
OL234_02730: exodeoxyribonuclease VII small subunit [K03602; EC 3.1.11.6]
recJ (OL234_06565): single-stranded-DNA-specific exonuclease RecJ [K07462; EC 3.1.-.-]
ssb (OL234_00035): single-stranded DNA-binding protein [K03111]
dnaE (OL234_04515): DNA polymerase III subunit alpha [K02337; EC 2.7.7.7]
OL234_07160: PolC-type DNA polymerase III [K03763; EC 2.7.7.7]
dnaN (OL234_00005): DNA polymerase III subunit beta [K02338; EC 2.7.7.7]
dnaX (OL234_07730): DNA polymerase III subunit gamma/tau [K02343; EC 2.7.7.7]
holA (OL234_08145): DNA polymerase III subunit delta [K02340; EC 2.7.7.7]
holB (OL234_07705): DNA polymerase III subunit delta' [K02341; EC 2.7.7.7]
OL234_10160: 3'-5' exonuclease [K02342; EC 2.7.7.7]
ligA (OL234_08535): NAD-dependent DNA ligase LigA [K01972; EC 6.5.1.2]
